# D-Amino acid metabolism - Corynebacterium auris
KEGG pathway caui00470
Organism: Corynebacterium auris (Prokaryotes > Bacteria > Actinomycetota > Corynebacterium)
The steps and any description are KEGG's general ones. This genome's genes are matched to them by orthology.
Only part of this genome's gene assignments is listed here.
Class: Metabolism > Metabolism of other amino acids

[Reactions]
  D-Alanine => D-Alanyl-D-alanine. ATP + 2 D-Alanine <=> ADP + Orthophosphate + D-Alanyl-D-alanine (R01150, EC 6.3.2.4). Catalysed by D-alanine-D-alanine ligase: ddl (CAURIS_05115).
  D-Glutamine => D-Glutamate. D-Glutamine + H2O <=> D-Glutamate + Ammonia (R01579, EC 3.5.1.2). Catalysed by phosphoribosylformylglycinamidine synthase subunit PurQ / glutaminase: purQ (CAURIS_09295).
  D-Glutamate => UDP-N-acetylmuramoyl-L-alanyl-D-glutamate. ATP + UDP-N-acetylmuramoyl-L-alanine + D-Glutamate <=> ADP + Orthophosphate + UDP-N-acetylmuramoyl-L-alanyl-D-glutamate (R02783, EC 6.3.2.9). Catalysed by UDP-N-acetylmuramoylalanine--D-glutamate ligase: murD (CAURIS_07530).
  L-Glutamate <=> D-Glutamate (R00260, EC 5.1.1.3). Catalysed by glutamate racemase: murI (CAURIS_08915).
  D-Phenylalanine => Phenylpyruvate. D-Phenylalanine + H2O + Quinone <=> Phenylpyruvate + Ammonia + Hydroquinone (R01374, EC 1.4.5.1). Catalysed by D-amino-acid dehydrogenase: dadA (CAURIS_06620).
  LL-2,6-Diaminoheptanedioate <=> meso-2,6-Diaminoheptanedioate (R02735, EC 5.1.1.7). Catalysed by diaminopimelate epimerase: dapF (CAURIS_06730).
  meso-2,6-Diaminoheptanedioate => L-Lysine. meso-2,6-Diaminoheptanedioate <=> L-Lysine + CO2 (R00451, EC 4.1.1.20). Catalysed by diaminopimelate decarboxylase: lysA1 (CAURIS_04570).
